Pathway: Pinene, camphor and geraniol degradation - Phenylobacterium sp. NIBR 498073
KEGG pathway phey00907
Organism: Phenylobacterium sp. NIBR 498073 (Prokaryotes > Bacteria > Alphaproteobacteria > Phenylobacterium)
Derived from the reference map by orthology, which does not show that the pathway is active here.
Only part of this genome's gene assignments is listed here.
Class: Metabolism > Metabolism of terpenoids and polyketides

## Reactions
  3-Hydroxy-3-(4-methylpent-3-en-1-yl)glutaryl-CoA => 7-Methyl-3-oxo-6-octenoyl-CoA. 3-Hydroxy-3-(4-methylpent-3-en-1-yl)glutaryl-CoA <=> 7-Methyl-3-oxo-6-octenoyl-CoA + Acetate (R08090, EC 4.1.3.4). Catalysed by hydroxymethylglutaryl-CoA lyase: O4N75_03755.
